# A6HI02
Organism: Rattus norvegicus (translated from human by orthology)
Identifier: A6HI02

Regulation collected from pathway and interaction resources:
A0A0G2JSI8 regulates transcription of A6HI02 [HTRIdb; PMID 20610535]
Smad1 induces transcription of A6HI02 [ExTRI, NTNU.Curated; PMID 20667911]
Smad4 (SMAD family member 4) induces transcription of A6HI02 [ExTRI, NTNU.Curated, ReMap, DoRothEA confidence D; PMID 20667911]
Binding partners, no direction known: Chrd [Cui2007, Wang]